Organism: Tessaracoccus aquimaris. Proteins placed by automatic annotation (unreviewed entries).

Sub-pathway: phenylpyruvate from prephenate
Step 1 of 1: prephenate dehydratase (EC 4.2.1.51). Genes: pheA (BW730_15960, A0A1Q2CRL8)
  prephenate + H(+) = 3-phenylpyruvate + CO2 + H2O [RHEA:21648]

Pathway: L-phenylalanine biosynthesis (amino-acid biosynthesis) in Tessaracoccus aquimaris.
